MapMan bin: Secondary metabolism > terpenoids > methylerythritol phosphate (MEP) pathway > 1-deoxy-d-xylulose 5-phosphate import > D-xylulose 5-phosphate transporter
Species: Citrus clementina
Database: MapMan bin assignment (PLAZA 5.0)
Identifier: 9.1.2.1.2
Parent bin: Secondary metabolism > terpenoids > methylerythritol phosphate (MEP) pathway > 1-deoxy-d-xylulose 5-phosphate import

Genes assigned to this bin (1):
- LOC18045231 (xylulose 5-phosphate/phosphate translocator, chloroplastic)
